Methane metabolism - Yinghuangia sp. ASG 101
KEGG pathway yia00680
Organism: Yinghuangia sp. ASG 101 (Prokaryotes > Bacteria > Actinomycetota > Yinghuangia)
Derived from the reference map by orthology, which does not show that the pathway is active here.
Class: Metabolism > Energy metabolism

[Serine biosynthesis, glycerate-3P => serine (module M00020, complete in this genome)]
1. 3-Phospho-D-glycerate => 3-Phosphonooxypyruvate. 3-Phospho-D-glycerate + NAD+ <=> 3-Phosphonooxypyruvate + NADH + H+ (R01513, EC 1.1.1.95). Catalysed by D-3-phosphoglycerate dehydrogenase / 2-oxoglutarate reductase: serA (LO772_11545).
2. 3-Phosphonooxypyruvate => O-Phospho-L-serine. O-Phospho-L-serine + 2-Oxoglutarate <=> 3-Phosphonooxypyruvate + L-Glutamate (R04173, EC 2.6.1.52). Catalysed by phosphoserine aminotransferase: serC (LO772_15175).
3. O-Phospho-L-serine => L-Serine. O-Phospho-L-serine + H2O <=> L-Serine + Orthophosphate (R00582, EC 3.1.3.3). Catalysed by phosphoserine phosphatase: serB (LO772_25520).

[F420 biosynthesis, archaea (module M00378, partly present)]
1. 5-Amino-6-(1-D-ribitylamino)uracil => 5-Amino-5-(4-hydroxybenzyl)-6-(D-ribitylimino)-5,6-dihydrouracil. 5-Amino-6-(1-D-ribitylamino)uracil + L-Tyrosine + S-Adenosyl-L-methionine <=> 5-Amino-5-(4-hydroxybenzyl)-6-(D-ribitylimino)-5,6-dihydrouracil + Iminoglycine + L-Methionine + 5'-Deoxyadenosine (R12161, EC 2.5.1.147). Catalysed by FO synthase: LO772_20335.
2. 5-Amino-5-(4-hydroxybenzyl)-6-(D-ribitylimino)-5,6-dihydrouracil => 7,8-Didemethyl-8-hydroxy-5-deazariboflavin. 5-Amino-5-(4-hydroxybenzyl)-6-(D-ribitylimino)-5,6-dihydrouracil + S-Adenosyl-L-methionine <=> 7,8-Didemethyl-8-hydroxy-5-deazariboflavin + Ammonia + L-Methionine + 5'-Deoxyadenosine (R12162, EC 4.3.1.32). Catalysed by FO synthase: LO772_20335.
3. New starting compound: (2S)-2-Phospholactate => (2S)-Lactyl-2-diphospho-5'-guanosine. (2S)-2-Phospholactate + GTP <=> (2S)-Lactyl-2-diphospho-5'-guanosine + Diphosphate (R09397, EC 2.7.7.68). Catalysed by 2-phospho-L-lactate/phosphoenolpyruvate guanylyltransferase: cofC (LO772_11440).
4. (2S)-Lactyl-2-diphospho-5'-guanosine + 7,8-Didemethyl-8-hydroxy-5-deazariboflavin => Coenzyme F420-0. 7,8-Didemethyl-8-hydroxy-5-deazariboflavin + (2S)-Lactyl-2-diphospho-5'-guanosine <=> Coenzyme F420-0 + GMP (R09398, EC 2.7.8.28). Catalysed by LPPG:FO 2-phospho-L-lactate transferase: cofD (LO772_21670).
5. Coenzyme F420-0 => Coenzyme F420-1. Coenzyme F420-0 + GTP + L-Glutamate <=> Coenzyme F420-1 + GDP + Orthophosphate (R09399, EC 6.3.2.31). Catalysed by dehydro coenzyme F420 reductase / coenzyme F420-0:L-glutamate ligase / coenzyme F420-1:gamma-L-glutamate ligase: LO772_21665.
6. Coenzyme F420-1 => Coenzyme F420. Coenzyme F420-1 + GTP + L-Glutamate <=> Coenzyme F420 + GDP + Orthophosphate (R09400, EC 6.3.2.34). Catalysed by dehydro coenzyme F420 reductase / coenzyme F420-0:L-glutamate ligase / coenzyme F420-1:gamma-L-glutamate ligase: LO772_21665.

[Formaldehyde assimilation, xylulose monophosphate pathway (module M00344, partly present)]
1. Formaldehyde => Glycerone. Reaction R01440. No gene is listed for this step.
2. Glycerone => Glycerone phosphate. ATP + Glycerone <=> ADP + Glycerone phosphate (R01011, EC 2.7.1.29). Catalysed by triose/dihydroxyacetone kinase / FAD-AMP lyase (cyclizing): dhaL (LO772_07750).
3. Glycerone phosphate <=> D-Fructose 1,6-bisphosphate. D-Fructose 1,6-bisphosphate <=> Glycerone phosphate + D-Glyceraldehyde 3-phosphate (R01068, EC 4.1.2.13). Catalysed by fructose-bisphosphate aldolase, class II: fbaA (LO772_16925).
4. D-Fructose 1,6-bisphosphate => D-Fructose 6-phosphate. D-Fructose 1,6-bisphosphate + H2O <=> D-Fructose 6-phosphate + Orthophosphate (R00762, EC 3.1.3.11). Catalysed by fructose-1,6-bisphosphatase II: glpX (LO772_20960).

[Further reactions]
Glycine => L-Serine. 5,10-Methylenetetrahydrofolate + Glycine + H2O <=> Tetrahydrofolate + L-Serine (R00945, EC 2.1.2.1). Catalysed by glycine hydroxymethyltransferase: LO772_11745, LO772_12120.
2-Phospho-D-glycerate <=> Phosphoenolpyruvate. 2-Phospho-D-glycerate <=> Phosphoenolpyruvate + H2O (R00658, EC 4.2.1.11). Catalysed by enolase 1/2/3: eno (LO772_20620).
Oxaloacetate => (S)-Malate. (S)-Malate + NAD+ <=> Oxaloacetate + NADH + H+ (R00342, EC 1.1.1.37). Catalysed by malate dehydrogenase: LO772_13610.
5,10-Methylenetetrahydromethanopterin => 5-Methyl-5,6,7,8-tetrahydromethanopterin. 5,10-Methylenetetrahydromethanopterin + Reduced coenzyme F420 <=> 5-Methyl-5,6,7,8-tetrahydromethanopterin + Coenzyme F420 (R04464, EC 1.5.98.2). Catalysed by 5,10-methylenetetrahydromethanopterin reductase: LO772_01055.
Acetate <=> Acetyl phosphate. ATP + Acetate <=> ADP + Acetyl phosphate (R00315, EC 2.7.2.1). Catalysed by acetate kinase: LO772_03455.
Acetate <=> Acetyl-CoA. ATP + Acetate + CoA <=> AMP + Diphosphate + Acetyl-CoA (R00235, EC 6.2.1.1). Catalysed by acetyl-CoA synthetase: acs (LO772_19220).
D-Glyceraldehyde 3-phosphate => (5-Formylfuran-3-yl)methyl phosphate. (5-Formylfuran-3-yl)methyl phosphate + Orthophosphate + 2 H2O <=> 2 D-Glyceraldehyde 3-phosphate (R10935, EC 4.2.3.153). Catalysed by (5-formylfuran-3-yl)methyl phosphate synthase: LO772_35030.
(2R)-3-Sulfolactate => 3-Sulfopyruvate. (2R)-3-Sulfolactate + NAD+ <=> 3-Sulfopyruvate + NADH + H+ (R07136, EC 1.1.1.37). Catalysed by malate dehydrogenase: LO772_13610.
D-Fructose 6-phosphate => D-Fructose 1,6-bisphosphate. ATP + D-Fructose 6-phosphate <=> ADP + D-Fructose 1,6-bisphosphate (R00756, EC 2.7.1.11). Catalysed by ATP-dependent phosphofructokinase / diphosphate-dependent phosphofructokinase: LO772_24355.
L-Serine => 5,10-Methylenetetrahydromethanopterin. L-Serine + 5,6,7,8-Tetrahydromethanopterin <=> 5,10-Methylenetetrahydromethanopterin + Glycine + H2O (R09099, EC 2.1.2.1). Catalysed by glycine hydroxymethyltransferase: LO772_11745, LO772_12120.
2-Phospho-D-glycerate <=> 3-Phospho-D-glycerate (R01518, EC 5.4.2.11). Catalysed by 2,3-bisphosphoglycerate-dependent phosphoglycerate mutase: LO772_15735.
Phosphoenolpyruvate => Enolpyruvoyl-2-diphospho-5'-guanosine. Phosphoenolpyruvate + GTP <=> Enolpyruvoyl-2-diphospho-5'-guanosine + Diphosphate (R12646, EC 2.7.7.105). Catalysed by 2-phospho-L-lactate/phosphoenolpyruvate guanylyltransferase: cofC.
Enolpyruvoyl-2-diphospho-5'-guanosine + 7,8-Didemethyl-8-hydroxy-5-deazariboflavin => Dehydro coenzyme F420-0. Enolpyruvoyl-2-diphospho-5'-guanosine + 7,8-Didemethyl-8-hydroxy-5-deazariboflavin <=> GMP + Dehydro coenzyme F420-0 (R12648, EC 2.7.8.28). Catalysed by LPPG:FO 2-phospho-L-lactate transferase: cofD.
Dehydro coenzyme F420-0 => Coenzyme F420-0. Coenzyme F420-0 + FMN <=> Dehydro coenzyme F420-0 + Reduced FMN (R12720, EC 1.3.8.17). Catalysed by dehydro coenzyme F420 reductase / coenzyme F420-0:L-glutamate ligase / coenzyme F420-1:gamma-L-glutamate ligase: LO772_21665.
S-(Hydroxymethyl)glutathione => S-Formylglutathione. S-(Hydroxymethyl)glutathione + NAD+ <=> S-Formylglutathione + NADH + H+ (R06983, EC 1.1.1.284). Catalysed by S-(hydroxymethyl)glutathione dehydrogenase / alcohol dehydrogenase: LO772_02250, LO772_10565, LO772_25345.

[Modules complete in this genome]
Serine biosynthesis, glycerate-3P => serine (M00020)
